Organism: Nitrospira japonica. Proteins placed by automatic annotation (unreviewed entries).

Sub-pathway: chorismate from D-erythrose 4-phosphate and phosphoenolpyruvate
Step 1 of 7: 3-deoxy-7-phosphoheptulonate synthase (EC 2.5.1.54). Genes: aroF (NSJP_4106, A0A1W1IBX4)
  D-erythrose 4-phosphate + phosphoenolpyruvate + H2O = 7-phospho-2-dehydro-3-deoxy-D-arabino-heptonate + phosphate [RHEA:14717]
Step 2 of 7: 3-dehydroquinate synthase (EC 4.2.3.4). Genes: aroB (NSJP_2378, A0A1W1I6D1)
  7-phospho-2-dehydro-3-deoxy-D-arabino-heptonate = 3-dehydroquinate + phosphate [RHEA:21968]
Step 3 of 7: 3-dehydroquinate dehydratase (EC 4.2.1.10). Genes: aroQ (NSJP_3416, A0A1W1I9Y6)
  3-dehydroquinate = 3-dehydroshikimate + H2O [RHEA:21096]
Step 4 of 7: shikimate dehydrogenase (NADP(+)) (EC 1.1.1.25). Genes: aroE (NSJP_1501, A0A1W1I4C3)
  shikimate + NADP(+) = 3-dehydroshikimate + NADPH + H(+) [RHEA:17737]
Step 5 of 7: shikimate kinase (EC 2.7.1.71). Genes: aroK (NSJP_1502, A0A1W1I3V0)
  shikimate + ATP = 3-phosphoshikimate + ADP + H(+) [RHEA:13121]
Step 7 of 7: chorismate synthase (EC 4.2.3.5). Genes: aroC (NSJP_2488, A0A1W1I6N5)
  5-O-(1-carboxyvinyl)-3-phosphoshikimate = chorismate + phosphate [RHEA:21020]

Pathway: chorismate biosynthesis (metabolic intermediate biosynthesis) in Nitrospira japonica.
